Tryptophan metabolism in Methanobrevibacter ruminantium M1
Subsystem of AGORA2 Methanobrevibacter ruminantium M1, a genome-scale metabolic model of Methanobrevibacter ruminantium M1, version 2.01. It holds 9 reactions and 8 genes.
Reactions are grouped by the subsystem they have in other AGORA2 strains.

1. Acetyl Coenzyme A C-Acetyltransferase (ACACT1r), EC 2.3.1.9
   2 Acetyl-CoA <=> Acetoacetyl-CoA + Coenzyme A  (cytoplasm)

2. anthranilate synthase (ANS), EC 4.1.3.27
   chorismate + L-glutamine => anthranilate + L-glutamate + proton + Pyruvate  (cytoplasm)
   Genes: g.224117.CDS.74 and g.224117.CDS.949

3. anthranilate phosphoribosyltransferase (ANPRT), EC 2.4.2.18
   anthranilate + 5-Phospho-alpha-D-ribose 1-diphosphate => Diphosphate + N-(5-Phospho-D-ribosyl)anthranilate  (cytoplasm)
   Genes: g.224117.CDS.846

4. phosphoribosylanthranilate isomerase (PRAI), EC 5.3.1.24
   N-(5-Phospho-D-ribosyl)anthranilate <=> 1-(2-Carboxyphenylamino)-1-deoxy-D-ribulose 5-phosphate  (cytoplasm)
   Genes: g.224117.CDS.982

5. indole-3-glycerol-phosphate synthase (IGPS), EC 4.1.1.48
   1-(2-Carboxyphenylamino)-1-deoxy-D-ribulose 5-phosphate + proton => C-(3-Indolyl)-glycerol 3-phosphate + Carbon dioxide + Water  (cytoplasm)
   Genes: g.224117.CDS.179

6. tryptophan synthase (indoleglycerol phosphate) (TRPS1), EC 4.2.1.20
   C-(3-Indolyl)-glycerol 3-phosphate + L-serine => Glyceraldehyde 3-phosphate + Water + L-tryptophan  (cytoplasm)
   Genes: (g.224117.CDS.434 and g.224117.CDS.990) or g.224117.CDS.1823

7. tryptophan synthase (indoleglycerol phosphate) (TRPS3), EC 4.1.2.8, 4.2.1.20
   C-(3-Indolyl)-glycerol 3-phosphate => Glyceraldehyde 3-phosphate + Indole  (cytoplasm)
   Genes: (g.224117.CDS.990 and g.224117.CDS.434) or g.224117.CDS.1823

8. tryptophan synthase (indole) (TRPS2), EC 4.2.1.122, 4.2.1.20
   Indole + L-serine => Water + L-tryptophan  (cytoplasm)
   Genes: (g.224117.CDS.434 and g.224117.CDS.990) or g.224117.CDS.1823

9. anthranilate synthase 2 (ANS2), EC 4.1.3.27
   chorismate + Ammonium => anthranilate + Water + proton + Pyruvate  (cytoplasm)
   Genes: g.224117.CDS.949 and g.224117.CDS.74